L-valine biosynthesis in Brevibacterium aurantiacum

Class: Amino-acid biosynthesis. Proteins placed by automatic annotation (unreviewed entries).

Sub-pathway: L-valine from pyruvate
Step 1 of 4: acetolactate synthase (EC 2.2.1.6). Genes: BAUR9175_02823 (A0A1D7W5M5), BAUR9175_02822 (A0A1D7W5Q1), ilvN (FO013_10110, A0A2A3YS01), FO013_10105 (A0A556CFB1)
  2 pyruvate + H(+) = (2S)-2-acetolactate + CO2 [RHEA:25249]
Step 2 of 4: ketol-acid reductoisomerase (NADP(+)) (EC 1.1.1.86); ketol-acid reductoisomerase [NAD(P)(+)] (EC 1.1.1.383). Genes: ilvC (BAUR9175_02821, A0A1D7W5U6), ilvC (FO013_10115, A0A556CG13)
  (2R)-2,3-dihydroxy-3-methylbutanoate + NADP(+) = (2S)-2-acetolactate + NADPH + H(+) [RHEA:22068]
  (2R,3R)-2,3-dihydroxy-3-methylpentanoate + NADP(+) = (S)-2-ethyl-2-hydroxy-3-oxobutanoate + NADPH + H(+) [RHEA:13493]
Step 3 of 4: dihydroxy-acid dehydratase (EC 4.2.1.9). Genes: ilvD (BAUR9175_02836, A0A2H1JVC5)
  (2R)-2,3-dihydroxy-3-methylbutanoate = 3-methyl-2-oxobutanoate + H2O [RHEA:24809]
  (2R,3R)-2,3-dihydroxy-3-methylpentanoate = (S)-3-methyl-2-oxopentanoate + H2O [RHEA:27694]
Step 3 of 4: dihydroxy-acid dehydratase (EC 4.2.1.9). Genes: ilvD (FO013_10065, A0A556CG04)
  (2R,3R)-2,3-dihydroxy-3-methylpentanoate = (S)-3-methyl-2-oxopentanoate + H2O [RHEA:27694]
  (2R)-2,3-dihydroxy-3-methylbutanoate = 3-methyl-2-oxobutanoate + H2O [RHEA:24809]
Step 4 of 4: branched-chain-amino-acid transaminase (EC 2.6.1.42). Genes: BAUR9175_02815 (A0A2A3YQI0)
  L-leucine + 2-oxoglutarate = 4-methyl-2-oxopentanoate + L-glutamate [RHEA:18321]
  L-isoleucine + 2-oxoglutarate = (S)-3-methyl-2-oxopentanoate + L-glutamate [RHEA:24801]
  L-valine + 2-oxoglutarate = 3-methyl-2-oxobutanoate + L-glutamate [RHEA:24813]
Step 4 of 4: branched-chain-amino-acid transaminase (EC 2.6.1.42). Genes: FO013_10145 (A0A556CEW9)
  L-isoleucine + 2-oxoglutarate = (S)-3-methyl-2-oxopentanoate + L-glutamate [RHEA:24801]
  L-valine + 2-oxoglutarate = 3-methyl-2-oxobutanoate + L-glutamate [RHEA:24813]
  L-leucine + 2-oxoglutarate = 4-methyl-2-oxopentanoate + L-glutamate [RHEA:18321]
